UDP-N-acetyl-alpha-D-glucosamine biosynthesis in Loxodonta africana

Class: Nucleotide-sugar biosynthesis. Proteins placed by automatic annotation (unreviewed entries).

Sub-pathway: N-acetyl-alpha-D-glucosamine 1-phosphate from alpha-D-glucosamine 6-phosphate (route I)
Step 1 of 2: glucosamine-phosphate N-acetyltransferase (EC 2.3.1.4). Genes: ENSLAFG00000014844.3 (G3TDZ1)
  D-glucosamine 6-phosphate + acetyl-CoA = N-acetyl-D-glucosamine 6-phosphate + CoA + H(+) [RHEA:10292]
Step 2 of 2: phosphoacetylglucosamine mutase (EC 5.4.2.3). Genes: ENSLAFG00000005135.3 (G3SVM6)
  N-acetyl-alpha-D-glucosamine 1-phosphate = N-acetyl-D-glucosamine 6-phosphate [RHEA:23804]

Sub-pathway: alpha-D-glucosamine 6-phosphate from D-fructose 6-phosphate
Step 1 of 1: glucosamine-6-phosphate deaminase (EC 3.5.99.6). Genes: GNPDA1 (G3STF6), ENSLAFG00000011044.2 (G3T6R5)
  alpha-D-glucosamine 6-phosphate + H2O = beta-D-fructose 6-phosphate + NH4(+) [RHEA:12172]
Step 1 of 1: glutamine--fructose-6-phosphate transaminase (isomerizing) (EC 2.6.1.16). Genes: GFPT2 (G3SZX2), GFPT1 (G3T7W9)
  D-fructose 6-phosphate + L-glutamine = D-glucosamine 6-phosphate + L-glutamate [RHEA:13237]
